Allograft rejection - Mirounga leonina (Southern elephant seal)
KEGG pathway mlx05330
Organism: Mirounga leonina (Southern elephant seal) (Eukaryotes > Animals > Mammals > Carnivora)
Genes are placed on KEGG's reference pathway by orthology. The organism may not use every step.
Class: Human Diseases > Immune disease

Interactions and regulation (reference wiring, genes placed by orthology)
- CD80/CD86 activates CD28.
- FASLG activates FAS.
- CD40LG activates CD40.

Genes
- 118003297: granzyme B-like [K01353; EC 3.4.21.79]
- 118003491: LOW QUALITY PROTEIN: mast cell protease 1A-like [K01353; EC 3.4.21.79]
- TNF (118027255): tumor necrosis factor [K03156]
- CD40 (118011553): tumor necrosis factor receptor superfamily member 5 isoform X1 [K03160]
- CD40LG (118011682): CD40 ligand [K03161]
- FASLG (118014469): LOW QUALITY PROTEIN: tumor necrosis factor ligand superfamily member 6 [K04389]
- FAS (118012958): tumor necrosis factor receptor superfamily member 6 [K04390]
- IFNG (118008418): interferon gamma [K04687]
- IL12A (118005789): interleukin-12 subunit alpha [K05406]
- CD80 (118007066): T-lymphocyte activation antigen CD80 [K05412]
- CD86 (118007039): T-lymphocyte activation antigen CD86 isoform X1 [K05413]
- IL12B (118016150): interleukin-12 subunit beta [K05425]
- IL5 (118017174): interleukin-5 [K05428]
- IL2 (118022354): interleukin-2 [K05429]
- IL4 (118017175): interleukin-4 [K05430]
- IL10 (118014251): interleukin-10 [K05443]
- CD28 (118012117): T-cell-specific surface glycoprotein CD28 [K06470]
- 118000898: MHC class I antigen [K06751]
- 118026501: MHC class I antigen [K06751]
- 118026743: MHC class I antigen [K06751]
- 118027349: MHC class I antigen [K06751]
- 118027378: MHC class I antigen [K06751]
- 118000598: MHC class II antigen [K06752]
- 118000703: MHC class II antigen [K06752]
- 118000882: MHC class II antigen [K06752]
- 118001122: MHC class II antigen [K06752]
- 118001151: MHC class II antigen [K06752]
- 118001168: MHC class II antigen [K06752]
- 118001169: MHC class II antigen [K06752]
- 118001171: MHC class II antigen [K06752]
- 118001172: MHC class II antigen [K06752]
- 118018380: perforin 1 [K07818]
- 118019135: perforin 1 [K07818]
